Gut microbiome atlas model msp_1296c: Pentose phosphate pathway
Organism: unclassified Ruminococcaceae (metagenomic species pangenome msp_1296c)
13 reactions.
The model file names no subsystems; reactions are grouped by the subsystem or pathway that their identifiers have in BiGG, VMH, KEGG or MetaCyc, so a group may be only a fragment of its pathway.

1. ATP:D-ribose 5-phosphotransferase (rxn00772), EC 2.7.1.15
   ATP + D-Ribose => ADP + ribose-5-phosphate  (cytosol)

2. ATP:D-ribose-5-phosphate pyrophosphotransferase (rxn00770), EC 2.7.6.1
   ATP + ribose-5-phosphate => AMP + PRPP  (cytosol)

3. D-Ribose 1,5-phosphomutase (rxn00778), EC 5.4.2.2, 5.4.2.7
   Ribose 1-phosphate <=> ribose-5-phosphate  (cytosol)

4. beta-D-Glucose:NAD+ 1-oxoreductase (rxn01108), EC 1.1.1.47
   NAD + beta-D-Glucose <=> NADH + H+ + Gluconolactone  (cytosol)

5. beta-D-Glucose:NADP+ 1-oxoreductase (rxn01109), EC 1.1.1.47
   NADP + beta-D-Glucose <=> NADPH + H+ + Gluconolactone  (cytosol)

6. D-Ribulose-5-phosphate 3-epimerase (rxn01116), EC 5.1.3.1
   D-Ribulose5-phosphate <=> D-Xylulose5-phosphate  (cytosol)

7. ATP:2-dehydro-3-deoxy-D-gluconate 6-phosphotransferase (rxn01123), EC 2.7.1.45
   ATP + 2-keto-3-deoxygluconate => ADP + 2-Keto-3-deoxy-6-phosphogluconate  (cytosol)

8. 2-dehydro-3-deoxy-D-gluconate-6-phosphate (rxn03884), EC 4.1.2.14
   2-Keto-3-deoxy-6-phosphogluconate <=> Pyruvate + Glyceraldehyde3-phosphate  (cytosol)

9. 2-Deoxy-D-ribose-5-phosphate acetaldehyde-lyase (rxn00784), EC 4.1.2.4
   deoxyribose-5-phosphate <=> Acetaldehyde + Glyceraldehyde3-phosphate  (cytosol)

10. Sedoheptulose-7-phosphate:D-glyceraldehyde-3-phosphate (rxn01200), EC 2.2.1.1
   Glyceraldehyde3-phosphate + Sedoheptulose7-phosphate => ribose-5-phosphate + D-Xylulose5-phosphate  (cytosol)

11. 2-Deoxy-D-ribose 1-phosphate 1,5-phosphomutase (rxn01986), EC 5.4.2.7
   deoxyribose-1-phosphate <=> deoxyribose-5-phosphate  (cytosol)

12. Deoxyribokinase (rxn01987), EC 2.7.1.15
   ADP + deoxyribose-5-phosphate <=> ATP + Thyminose  (cytosol)

13. glycerate kinase (rxn08647), EC 2.7.1.31
   ATP + Glycerate => ADP + 2-Phospho-D-glycerate  (cytosol)